Protein homeostasis > ubiquitin-proteasome system > membrane-associated protein degradation > ER-associated protein degradation (ERAD) > substrate processing > ubiquitin-binding adaptor (UFD3)
Actinidia chinensis, MapMan bin assignment (PLAZA 5.0)

Identifier: 19.2.4.2.3.2
Parent bin: Protein homeostasis > ubiquitin-proteasome system > membrane-associated protein degradation > ER-associated protein degradation (ERAD) > substrate processing

Genes assigned to this bin (1):
- Actinidia00497
